UDP-alpha-D-glucuronate biosynthesis in Colletotrichum incanum

Class: Nucleotide-sugar biosynthesis. Proteins placed by automatic annotation (unreviewed entries).

Sub-pathway: UDP-alpha-D-glucuronate from UDP-alpha-D-glucose
Step 1 of 1: UDP-glucose 6-dehydrogenase (EC 1.1.1.22). Genes: CI238_00733 (A0A161VHV9), CI238_10748 (A0A167CMR2)
  UDP-alpha-D-glucose + 2 NAD(+) + H2O = UDP-alpha-D-glucuronate + 2 NADH + 3 H(+) [RHEA:23596]
